A KEGG organism pathway
Organism: Cicer arietinum (chickpea) (Eukaryotes > Plants > Eudicots > Pea family)
Projected from a reference pathway through KEGG orthologs, so not all of it need apply to this organism.

Reaction sequence 1
Step 1: sn-Glycerol 3-phosphate => 1-Acyl-sn-glycerol 3-phosphate. sn-Glycerol 3-phosphate + Acyl-CoA <=> 1-Acyl-sn-glycerol 3-phosphate + CoA (R00851, EC 2.3.1.15). Catalysed by glycerol-3-phosphate O-acyltransferase: 101512150; glycerol-3-phosphate O-acyltransferase 3/4: 101489554, 101512521; glycerol-3-phosphate acyltransferase: 101495509, 101498386, 101500522, 101504751, 101505408, 101506601, 101510329.
Step 2: 1-Acyl-sn-glycerol 3-phosphate => Phosphatidate. Phosphatidate + CoA <=> 1-Acyl-sn-glycerol 3-phosphate + Acyl-CoA (R02241, EC 2.3.1.51). Catalysed by 1-acyl-sn-glycerol-3-phosphate acyltransferase: 101499039; lysocardiolipin and lysophospholipid acyltransferase: 101491386, 101501501; lysophospholipid acyltransferase: 101508339; lysophosphatidic acid acyltransferase / lysophosphatidylinositol acyltransferase: 101490572, 101492667, 101495814, 101514758; TAG lipase / steryl ester hydrolase / phospholipase A2 / LPA acyltransferase: 101509590, 101513886.
Step 3: Phosphatidate => 1,2-Diacyl-sn-glycerol. Phosphatidate + H2O <=> 1,2-Diacyl-sn-glycerol + Orthophosphate (R02239, EC 3.1.3.4). Catalysed by phosphatidate phosphatase LPIN: 101490614, 101497054, 101502844; diacylglycerol diphosphate phosphatase / phosphatidate phosphatase: 101493168, 101504504, 101508448, 101508974.
Step 4: 1,2-Diacyl-sn-glycerol => Triacylglycerol. Triacylglycerol + CoA <=> 1,2-Diacyl-sn-glycerol + Acyl-CoA (R02251, EC 2.3.1.20). Catalysed by diacylglycerol O-acyltransferase 1: 101497785, 101507886; diacylglycerol O-acyltransferase 2, plant: 101501115, 101501428, 101507992; diacylglycerol O-acyltransferase 3, plant: 105852459; diacylglycerol/phytol O-acyltransferase: 101491120, 101499765.

Reaction sequence 2
Step 1: Triacylglycerol => 1,2-Diacyl-sn-glycerol. Triacylglycerol + H2O <=> 1,2-Diacyl-sn-glycerol + Fatty acid (R02250, EC 3.1.1.3). Catalysed by TAG lipase / steryl ester hydrolase / phospholipase A2 / LPA acyltransferase: 101509590, 101513886.
Step 2: 1,2-Diacyl-sn-glycerol => 1-Acylglycerol. 1,2-Diacyl-sn-glycerol + H2O <=> 1-Acylglycerol + Fatty acid (R02687, EC 3.1.1.3). Catalysed by TAG lipase / steryl ester hydrolase / phospholipase A2 / LPA acyltransferase: 101509590, 101513886.
Step 3: 1-Acylglycerol => Glycerol. 1-Acylglycerol + H2O <=> Glycerol + Fatty acid (R01351, EC 3.1.1.23). Catalysed by acylglycerol lipase: 101491548, 101494347, 101496529, 101515452.

Reaction sequence 3
Step 1: D-Glucose 1-phosphate => UDP-glucose. UTP + D-Glucose 1-phosphate <=> Diphosphate + UDP-glucose (R00289, EC 2.7.7.9). Catalysed by UTP---glucose-1-phosphate uridylyltransferase: 101505226.
Step 2: UDP-glucose => UDP-6-sulfoquinovose. UDP-glucose + Sulfite <=> UDP-6-sulfoquinovose + H2O (R05775, EC 3.13.1.1). Catalysed by UDP-sulfoquinovose synthase: 101514545.
Step 3: UDP-6-sulfoquinovose + 1,2-Diacyl-sn-glycerol => Sulfoquinovosyldiacylglycerol. UDP-6-sulfoquinovose + 1,2-Diacyl-sn-glycerol <=> Sulfoquinovosyldiacylglycerol + UDP (R06867). Catalysed by sulfoquinovosyltransferase: 101492791, 101504449.

Further reactions
* sn-Glycerol 3-phosphate => Glycerol. sn-Glycerol 3-phosphate + H2O <=> Glycerol + Orthophosphate (R00841, EC 3.1.3.21). Catalysed by (DL)-glycerol-3-phosphatase: 101495817.
* Glycerol => sn-Glycerol 3-phosphate. ATP + Glycerol <=> ADP + sn-Glycerol 3-phosphate (R00847, EC 2.7.1.30). Catalysed by glycerol kinase: 101499194.
* 1,2-Diacyl-sn-glycerol => Phosphatidate. ATP + 1,2-Diacyl-sn-glycerol <=> ADP + Phosphatidate (R02240, EC 2.7.1.107). Catalysed by diacylglycerol kinase (ATP): 101491290, 101494999, 101497136, 101500556, 101509773, 101510627, 101510741.
* 1,2-Diacyl-3-beta-D-galactosyl-sn-glycerol => Digalactosyl-diacylglycerol. 1,2-Diacyl-3-beta-D-galactosyl-sn-glycerol + UDP-alpha-D-galactose <=> Digalactosyl-diacylglycerol + UDP (R04469, EC 2.4.1.241). Catalysed by digalactosyldiacylglycerol synthase: 101493389, 101502949, 101504489.
* Digalactosyl-diacylglycerol => 1,2-Diacyl-3-beta-D-galactosyl-sn-glycerol. Digalactosyl-diacylglycerol + H2O <=> 1,2-Diacyl-3-beta-D-galactosyl-sn-glycerol + D-Galactose (R04470, EC 3.2.1.22). Catalysed by alpha-galactosidase: 101502309, 101503593, 101512744, 101513035.
* 1,2-Diacyl-3-beta-D-galactosyl-sn-glycerol => 1,2-Diacyl-3-O-[beta-D-galactosyl-(1->6)-beta-D-galactosyl]-sn-glycerol. 2 1,2-Diacyl-3-beta-D-galactosyl-sn-glycerol <=> 1,2-Diacyl-3-O-[beta-D-galactosyl-(1->6)-beta-D-galactosyl]-sn-glycerol + 1,2-Diacyl-sn-glycerol (R04472, EC 2.4.1.184). Catalysed by galactolipid galactosyltransferase: 101492467.
* 1,2-Diacyl-sn-glycerol => 1,2-Diacyl-3-beta-D-galactosyl-sn-glycerol. UDP-alpha-D-galactose + 1,2-Diacyl-sn-glycerol <=> UDP + 1,2-Diacyl-3-beta-D-galactosyl-sn-glycerol (R02691, EC 2.4.1.46). Catalysed by 1,2-diacylglycerol 3-beta-galactosyltransferase: 101510704, 101515157.
* 1,2-Diacyl-sn-glycerol => Triacylglycerol. Phospholipid + 1,2-Diacyl-sn-glycerol <=> Lysophospholipid + Triacylglycerol (R05333, EC 2.3.1.158). Catalysed by phospholipid:diacylglycerol acyltransferase: 101497807, 101499408, 101505056.
* D-Glyceraldehyde <=> D-Glycerate. D-Glyceraldehyde + NAD+ + H2O <=> D-Glycerate + NADH + H+ (R01752, EC 1.2.1.3). Catalysed by aldehyde dehydrogenase (NAD+): 101490532, 101491914, 101492709, 101497113, 101505038, 101510937, 101511680, 101511819, 101515558; aldehyde dehydrogenase family 7 member A1: 101513733.
* D-Glycerate => 3-Phospho-D-glycerate. ATP + D-Glycerate <=> ADP + 3-Phospho-D-glycerate (R01514, EC 2.7.1.31). Catalysed by D-glycerate 3-kinase: 101500262.
* Glycerol <=> D-Glyceraldehyde. Glycerol + NADP+ <=> D-Glyceraldehyde + NADPH + H+ (R01041, EC 1.1.1.2). Catalysed by alcohol dehydrogenase (NADP+): 101488690, 101495650, 101498426, 101499451, 101504247, 101508626, 101510508.

The pathway described above: Glycerolipid metabolism - Cicer arietinum (chickpea)
KEGG pathway cam00561
Class: Metabolism > Lipid metabolism

Modules complete in this genome
* Acylglycerol degradation (M00098)
* Triacylglycerol biosynthesis (M00089)
* Sulfoquinovosyldiacylglycerol (SQDG) biosynthesis, glucose-1P => SQDG (M01048)
